A KEGG organism pathway
Organism: Allostella sp. ATCC 35155 (Prokaryotes > Bacteria > Alphaproteobacteria > Allostella)
Projected from a reference pathway through KEGG orthologs, so not all of it need apply to this organism.

## Reaction sequence 1
(1) L-Aspartate => Iminoaspartate. L-Aspartate + NAD+ <=> Iminoaspartate + NADH + H+ (R07410, EC 1.4.1.21). Catalysed by aspartate dehydrogenase: STAQ_46150, nadX_1 (STAQ_02140), nadX_2 (STAQ_21260), nadX_3 (STAQ_28410). Alternatively: L-Aspartate + NADP+ <=> Iminoaspartate + NADPH + H+ (R07407, EC 1.4.1.21). Catalysed by aspartate dehydrogenase: STAQ_46150, nadX_1, nadX_2, nadX_3.
(2) Iminoaspartate => Quinolinate. Quinolinate + 2 H2O + Orthophosphate <=> Iminoaspartate + Glycerone phosphate (R04292, EC 2.5.1.72). Catalysed by quinolinate synthase: nadA (STAQ_43980).
(3) Quinolinate => Nicotinate D-ribonucleotide. Nicotinate D-ribonucleotide + Diphosphate + CO2 <=> Quinolinate + 5-Phospho-alpha-D-ribose 1-diphosphate (R03348, EC 2.4.2.19). Catalysed by nicotinate-nucleotide pyrophosphorylase (carboxylating): nadC (STAQ_43970).
(4) Nicotinate D-ribonucleotide <=> Deamino-NAD+. ATP + Nicotinate D-ribonucleotide <=> Diphosphate + Deamino-NAD+ (R03005, EC 2.7.7.18). Catalysed by nicotinate-nucleotide adenylyltransferase: nadD (STAQ_42200).
(5) Deamino-NAD+ => NAD+. ATP + Deamino-NAD+ + Ammonia <=> AMP + Diphosphate + NAD+ (R00189, EC 6.3.1.5). Catalysed by NAD+ synthase: nadE_2 (STAQ_31820). Alternatively: ATP + Deamino-NAD+ + L-Glutamine + H2O <=> AMP + Diphosphate + NAD+ + L-Glutamate (R00257, EC 6.3.5.1). Catalysed by NAD+ synthase (glutamine-hydrolysing): nadE_1 (STAQ_17680).

## Further reactions
* Maleamate => Maleic acid. Maleic acid + Ammonia <=> Maleamate + H2O (R03540, EC 3.5.1.107). Catalysed by maleamate amidohydrolase: STAQ_22590.
* Maleic acid <=> Fumarate (R01087, EC 5.2.1.1). Catalysed by maleate isomerase: STAQ_12930.
* Succinate semialdehyde => Succinate. Succinate semialdehyde + NAD+ + H2O <=> Succinate + NADH + H+ (R00713, EC 1.2.1.16). Catalysed by succinate-semialdehyde dehydrogenase / glutarate-semialdehyde dehydrogenase: gabD (STAQ_36530), STAQ_36890.
* Succinate semialdehyde => Succinate. Succinate semialdehyde + NADP+ + H2O <=> Succinate + NADPH + H+ (R00714, EC 1.2.1.16, 1.2.1.79). Catalysed by succinate-semialdehyde dehydrogenase / glutarate-semialdehyde dehydrogenase: gabD, STAQ_36890.
* 2-Formylglutarate => (S)-2-(Hydroxymethyl)glutarate. 2-Formylglutarate + NADH + H+ <=> (S)-2-(Hydroxymethyl)glutarate + NAD+ (R07985, EC 1.1.1.291). Catalysed by 2-hydroxymethylglutarate dehydrogenase: mmsB (STAQ_18560).
* (2R,3S)-2,3-Dimethylmalate <=> Propanoate + Pyruvate (R01355, EC 4.1.3.32). Catalysed by 2,3-dimethylmalate lyase: bcpA_2 (STAQ_38210).
* Nicotinate D-ribonucleotide <=> Nicotinate. Nicotinate D-ribonucleotide + Diphosphate + ADP + Orthophosphate <=> Nicotinate + 5-Phospho-alpha-D-ribose 1-diphosphate + ATP + H2O + H+ (R01724, EC 6.3.4.21). Catalysed by nicotinate phosphoribosyltransferase: STAQ_31910.
* Nicotinate D-ribonucleotide => Nicotinate D-ribonucleoside. Nicotinate D-ribonucleotide + H2O <=> Nicotinate D-ribonucleoside + Orthophosphate (R03346, EC 3.1.3.5). Catalysed by 5'/3'-nucleotidase: surE (STAQ_34100).
* Deamino-NAD+ => Nicotinate D-ribonucleotide. Deamino-NAD+ + H2O <=> AMP + Nicotinate D-ribonucleotide (R03004, EC 3.6.1.22, 3.6.1.9). Catalysed by NAD+ diphosphatase: STAQ_47270; nucleoside triphosphate diphosphatase: STAQ_23520.
* Nicotinamide => Nicotinate. Nicotinamide + H2O <=> Nicotinate + Ammonia (R01268, EC 3.5.1.19). Catalysed by nicotinamidase/pyrazinamidase: pncA (STAQ_07000).
* NAD+ => Nicotinamide D-ribonucleotide. NAD+ + H2O <=> AMP + Nicotinamide D-ribonucleotide (R00103, EC 3.6.1.22, 3.6.1.9). Catalysed by NAD+ diphosphatase: STAQ_47270; nucleoside triphosphate diphosphatase: STAQ_23520.
* Nicotinamide D-ribonucleotide <=> NAD+. ATP + Nicotinamide D-ribonucleotide <=> Diphosphate + NAD+ (R00137, EC 2.7.7.18). Catalysed by nicotinate-nucleotide adenylyltransferase: nadD.
* NAD+ => NADP+. ATP + NAD+ <=> ADP + NADP+ (R00104, EC 2.7.1.23). Catalysed by NAD+ kinase: nadK (STAQ_27280).
* NAD+ => Nicotinamide. NAD+ + Histone N6-acetyl-L-lysine + H2O <=> Nicotinamide + Histone-L-lysine + O-Acetyl-ADP-ribose + H+ (R10633, EC 2.3.1.286). Catalysed by NAD-dependent protein deacetylase/lipoamidase: cobB (STAQ_39500).
* NAD+ => Nicotinamide. NAD+ + Protein N6-acetyl-L-lysine + H2O <=> Nicotinamide + Protein lysine + O-Acetyl-ADP-ribose + H+ (R10634, EC 2.3.1.286). Catalysed by NAD-dependent protein deacetylase/lipoamidase: cobB.
* NAD+ <=> NADP+. NADPH + NAD+ + H+ <=> NADP+ + NADH + H+ (R13176, EC 7.1.1.1). Catalysed by proton-translocating NAD(P)+ transhydrogenase subunit alpha: pntAB (STAQ_06350), pntA (STAQ_06360); proton-translocating NAD(P)+ transhydrogenase subunit beta: pntB (STAQ_06340).
* Nicotinamide D-ribonucleotide => Nicotinate D-ribonucleotide. Nicotinamide D-ribonucleotide + H2O <=> Nicotinate D-ribonucleotide + Ammonia (R02322, EC 3.5.1.42). Catalysed by nicotinamide-nucleotide amidase: STAQ_23680.
* Nicotinamide D-ribonucleotide => Nicotinamide-beta-riboside. Nicotinamide D-ribonucleotide + H2O <=> Nicotinamide-beta-riboside + Orthophosphate (R02323, EC 3.1.3.5). Catalysed by 5'/3'-nucleotidase: surE.

The pathway described above: Nicotinate and nicotinamide metabolism - Allostella sp. ATCC 35155
KEGG pathway stel00760
Class: Metabolism > Metabolism of cofactors and vitamins

## Modules complete in this genome
* NAD biosynthesis, aspartate => quinolinate => NAD (M00115)
